A KEGG organism pathway
Organism: Chitinophaga pollutisoli (Prokaryotes > Bacteria > Bacteroidota > Chitinophaga)
The steps and any description are KEGG's general ones. This genome's genes are matched to them by orthology.
Only part of this genome's gene assignments is listed here.

Reactions
  Hexadecanoic acid <=> Palmitoyl-CoA. ATP + Hexadecanoic acid + CoA <=> AMP + Palmitoyl-CoA + Diphosphate (R01280, EC 6.2.1.3). Catalysed by long-chain-fatty-acid---CoA ligase: WJU16_00905.
  Glutaryl-CoA => Crotonoyl-CoA. Glutaryl-CoA + FAD <=> FADH2 + Crotonoyl-CoA + CO2 (R02487, EC 1.3.8.6). Catalysed by glutaryl-CoA dehydrogenase: WJU16_20385.
  Aldehyde <=> Fatty acid. Aldehyde + NAD+ + H2O <=> Fatty acid + NADH + H+ (R00631, EC 1.2.1.3). Catalysed by aldehyde dehydrogenase (NAD+): WJU16_14775.

The pathway described above: Fatty acid degradation - Chitinophaga pollutisoli
KEGG pathway cpol00071
Class: Metabolism > Lipid metabolism

Modules complete in this genome
  beta-Oxidation, acyl-CoA synthesis (M00086)
